Pathway: Nucleocytoplasmic transport - Toxoplasma gondii
KEGG pathway tgo03013
Organism: Toxoplasma gondii (Eukaryotes > Protists > Alveolates > Apicomplexans)
Genes are placed on KEGG's reference pathway by orthology. The organism may not use every step.
Class: Genetic Information Processing > Translation

The exchange of molecules between the nucleus and cytoplasm is mediated through nuclear pore complexes (NPCs) embedded in the nuclear envelope. The NPC is composed of highly conserved, distinct structural modules: the inner pore ring, the cytoplasmic and nuclear rings as well as the cytoplasmic filaments and the nuclear basket. Nuclear transport receptors (e.g. importins and exportins) mediate translocation of cargos through the NPC. Cargo proteins harbouring a nuclear export signal (NES) bind to exportins and Ran-GTP to form an export complex in the nucleoplasm. Nuclear export of bulk mRNA is provided by the non-karyopherin transport proteins TAP-p15 in a Ran-GTP-independent manner. Several EJC factors are known to function in mRNA export.

## Genes
* TGME49_259172 (7894804): hypothetical protein [K18723]
* TGME49_220860 (7899959): DEAD/DEAH box helicase [K18655; EC 5.6.2.7]
* TGME49_272350 (7895013): mRNA export protein [K14298]
* TGME49_259640 (7898816): nucleoporin autopeptidase [K14297]
* TGME49_306560 (7898704): hypothetical protein [K14297]
* TGME49_208780 (7896575): ubiquitin-conjugating enzyme subfamily protein [K10577]
* TGME49_201700 (7894429): WD domain, G-beta repeat-containing protein [K14004]
* TGME49_273850 (7896963): hypothetical protein [K14306]
* TGME49_270270 (7896974): hypothetical protein [K20724]
* TGME49_252290 (7899937): importin alpha, putative [K15042]
* TGME49_295040 (7894092): HEAT repeat-containing protein [K14293]
* TGME49_231600 (7899844): HEAT repeat-containing protein [K20221]
* TGME49_229180 (7898416): HEAT repeat-containing protein [K20222]
* TGME49_305040 (7894119): HEAT repeat-containing protein [K20222]
* TGME49_223540 (7896393): importin-beta N-terminal domain-containing protein [K20223]
* TGME49_249530 (7899292): exportin 1, putative [K14290]
* TGME49_253730 (7899915): importin-beta N-terminal domain-containing protein [K18423]
* TGME49_222380 (7895662): importin-beta N-terminal domain-containing protein [K18460]
* TGME49_248340 (7896007): GTP-binding nuclear protein ran/tc4 [K07936]
* TGME49_286420 (7898184): elongation factor 1-alpha (EF-1-ALPHA), putative [K03231]
* TGME49_294800 (7894068): elongation factor 1-alpha (EF-1-ALPHA), putative [K03231]
* TGME49_249610 (7899471): hypothetical protein [K12882]
* TGME49_289560 (7897754): RNA recognition motif-containing protein [K12883]
* TGME49_216480 (7898474): NMD3 family protein [K07562]
* TGME49_233230 (7899806): RNA-binding protein 8A family protein [K12876]
* TGME49_267420 (7900922): mago nashi family protein 2, putative [K12877]
* TGME49_256770 (7897236): eukaryotic translation initiation factor 4A, isoform 3, putative [K13025; EC 5.6.2.7]
* TGME49_291330 (7896516): RNA recognition motif-containing protein [K12881]
* TGME49_291820 (7896460): RNA helicase (UPF2 interacting domain) protein [K14326; EC 5.6.2.5, 5.6.2.3]
* TGME49_246040 (7897946): MIF4G domain-containing protein [K14327]
* TGME49_315720 (7895534): Smg-4/UPF3 family protein [K14328]
* DDX39 (7898510): DEAD (Asp-Glu-Ala-Asp) box polypeptide DDX39 [K12812; EC 5.6.2.7]
* TGME49_311160 (7897335): PWI domain-containing protein [K13171]
* TGME49_311750 (7900438): mago binding protein [K14294]

## Related pathways
* mRNA surveillance pathway
